One subsystem of AGORA2 Parasporobacterium paucivorans DSM 15970, a genome-scale metabolic model of Parasporobacterium paucivorans DSM 15970, version 2.01: 5 reactions and 5 genes.
Reactions are grouped by the subsystem they have in other AGORA2 strains.

1. Coproporphyrinogen Oxidase (O2 Required), EC 1.3.3.3
   Coproporphyrinogen III + 2 proton + O2 => 2 Carbon dioxide + 2 Water + Protoporphyrinogen IX  (cytoplasm)
   Genes: BUA79_RS02245
   Rhea 18260; KEGG R03220; MetaNetX MNXR96880

2. glutamate-1-semialdehyde aminotransferase, EC 5.4.3.8
   L-Glutamate 1-semialdehyde <=> 5-Amino-4-oxopentanoate  (cytoplasm)
   Genes: BUA79_RS03950
   MetaNetX MNXR2422

3. Porphobilinogen Synthase, EC 4.2.1.24
   2 5-Amino-4-oxopentanoate => 2 Water + proton + Porphobilinogen  (cytoplasm)
   Genes: BUA79_RS03945
   Rhea 24067; KEGG R00036; MetaNetX MNXR103095

4. Hydroxymethylbilane Synthase, EC 2.5.1.61, 4.3.1.8
   Water + 4 Porphobilinogen => Hydroxymethylbilane + 4 Ammonium  (cytoplasm)
   Genes: BUA79_RS03935
   Rhea 13188; KEGG R00084; MetaNetX MNXR100658

5. Uroporphyrinogen-Iii Synthase, EC 4.2.1.75
   Hydroxymethylbilane => Water + Uroporphyrinogen III  (cytoplasm)
   Genes: BUA79_RS03940
   KEGG R03165; MetaNetX MNXR105139

Subsystem: Heme synthesis